# Lrrc8e
Organism: Rattus norvegicus (translated from human by orthology)
Identifier: Q3KRC6
Protein name: Volume-regulated anion channel subunit LRRC8E

Regulation collected from pathway and interaction resources:
- Binding partners, no direction known: A0A8I5ZY23 [HINT, HuRI, IntAct; PMID 33961781, 21516116, 32296183]